L-isoleucine biosynthesis in Catellatospora citrea

Class: Amino-acid biosynthesis. Proteins placed by automatic annotation (unreviewed entries).

Sub-pathway: 2-oxobutanoate from pyruvate
Step 1 of 3: (R)-citramalate synthase (EC 2.3.3.21). Genes: cimA (Cci01nite_05260, A0A8J3K2E8)
  pyruvate + acetyl-CoA + H2O = (3R)-citramalate + CoA + H(+) [RHEA:19045]

Sub-pathway: L-isoleucine from 2-oxobutanoate
Step 1 of 4: acetolactate synthase (EC 2.2.1.6). Genes: ilvH (Cci01nite_83730, A0A8J3KWL5), Cci01nite_83740 (A0A8J3P6B9)
  2 pyruvate + H(+) = (2S)-2-acetolactate + CO2 [RHEA:25249]
Step 3 of 4: dihydroxy-acid dehydratase (EC 4.2.1.9). Genes: ilvD (Cci01nite_57090, A0A8J3P1G4)
  (2R)-2,3-dihydroxy-3-methylbutanoate = 3-methyl-2-oxobutanoate + H2O [RHEA:24809]
  (2R,3R)-2,3-dihydroxy-3-methylpentanoate = (S)-3-methyl-2-oxopentanoate + H2O [RHEA:27694]
Step 4 of 4: branched-chain-amino-acid transaminase (EC 2.6.1.42). Genes: ilvE1 (Cci01nite_82810, A0A8J3KHT1)
  L-isoleucine + 2-oxoglutarate = (S)-3-methyl-2-oxopentanoate + L-glutamate [RHEA:24801]
  L-valine + 2-oxoglutarate = 3-methyl-2-oxobutanoate + L-glutamate [RHEA:24813]
  L-leucine + 2-oxoglutarate = 4-methyl-2-oxopentanoate + L-glutamate [RHEA:18321]
